DTTP biosynthesis in Pseudomonas nabeulensis

Class: Pyrimidine metabolism. Proteins placed by automatic annotation (unreviewed entries).

Member: thymidylate synthase (EC 2.1.1.45). Genes: thyA (DYL61_14025, A0A4Z0B480)
  dUMP + (6R)-5,10-methylene-5,6,7,8-tetrahydrofolate = 7,8-dihydrofolate + dTMP [RHEA:12104]
